Methane metabolism - Candidatus Fokinia solitaria
KEGG pathway fso00680
Organism: Candidatus Fokinia solitaria (Prokaryotes > Bacteria > Alphaproteobacteria > Fokinia)
Genes are placed on KEGG's reference pathway by orthology. The organism may not use every step.
Class: Metabolism > Energy metabolism

Methane is metabolized principally by methanotrophs and methanogens in the global carbon cycle. Methanotrophs consume methane as the only source of carbon, while methanogens produce methane as a metabolic byproduct. Methylotrophs, which are microorganisms that can obtain energy for growth by oxidizing one-carbon compounds, such as methanol and methane, are situated between methanotrophs and methanogens. Methanogens can obtain energy for growth by converting a limited number of substrates to methane under anaerobic conditions. Three types of methanogenic pathways are known: CO2 to methane, methanol to methane, and acetate to methane. Methanogens use 2-mercaptoethanesulfonate (CoM; coenzyme M) as the terminal methyl carrier in methanogenesis and have four enzymes for CoM biosynthesis. Coenzyme B-Coenzyme M heterodisulfide reductase (Hdr), requiring for the final reaction steps of methanogenic pathway, is divided into two types: cytoplasmic HdrABC in most methanogens and membrane-bound HdrED in Methanosarcina species. In methanotrophs and methyltrophs methane is oxidized to form formaldehyde, which is at the diverging point for further oxidation to CO2 for energy source and assimilation for biosynthesis. There are three pathways that convert formaldehyde to C2 or C3 compounds: serine pathway, ribulose monophosphate pathway, and xylulose monophosphate pathway. The first two pathways are found in prokaryotes and the third is found in yeast. As a special case of methylotrophs, various amines can be used as carbon sources in trimethylamine metabolism.

## Reactions
* Glycine => L-Serine. 5,10-Methylenetetrahydrofolate + Glycine + H2O <=> Tetrahydrofolate + L-Serine (R00945, EC 2.1.2.1). Catalysed by glycine hydroxymethyltransferase: Fsol_00225.
* 2-Phospho-D-glycerate <=> Phosphoenolpyruvate. 2-Phospho-D-glycerate <=> Phosphoenolpyruvate + H2O (R00658, EC 4.2.1.11). Catalysed by enolase 1/2/3: Fsol_00135.
* Acetate <=> Acetyl phosphate. ATP + Acetate <=> ADP + Acetyl phosphate (R00315, EC 2.7.2.1). Catalysed by acetate kinase: Fsol_00463.
* Glycerone phosphate <=> D-Fructose 1,6-bisphosphate. D-Fructose 1,6-bisphosphate <=> Glycerone phosphate + D-Glyceraldehyde 3-phosphate (R01068, EC 4.1.2.13). Catalysed by fructose-bisphosphate aldolase, class I: Fsol_00290.
* D-Fructose 1,6-bisphosphate => D-Fructose 6-phosphate. D-Fructose 1,6-bisphosphate + H2O <=> D-Fructose 6-phosphate + Orthophosphate (R00762, EC 3.1.3.11). Catalysed by fructose-1,6-bisphosphatase II / sedoheptulose-1,7-bisphosphatase: Fsol_00355.
* L-Serine => 5,10-Methylenetetrahydromethanopterin. L-Serine + 5,6,7,8-Tetrahydromethanopterin <=> 5,10-Methylenetetrahydromethanopterin + Glycine + H2O (R09099, EC 2.1.2.1). Catalysed by glycine hydroxymethyltransferase: Fsol_00225.
* 2-Phospho-D-glycerate <=> 3-Phospho-D-glycerate (R01518, EC 5.4.2.12). Catalysed by 2,3-bisphosphoglycerate-independent phosphoglycerate mutase: Fsol_00739.
